Organism: Coprococcus comes FDAARGOS 1339, genome GCF_016904155.1 (Clostridia); 6 of 13 orthologous groups of one pathway present.

- PanE, Ketopantoate reductase (COG1893; EC 1.1.1.169): I6K69_RS12260 (WP_044998707.1, 303 aa), I6K69_RS15755 (WP_008369483.1, 318 aa)
  (R)-pantoate + NADP(+) = 2-dehydropantoate + NADPH + H(+)
- PanD, Aspartate 1-decarboxylase (COG0853; EC 4.1.1.11): I6K69_RS13165 (WP_008372736.1, 130 aa)
  L-aspartate + H(+) = beta-alanine + CO2
- PanC, Pantothenate synthetase (pantoate--beta-alanine ligase, AMP-forming) (COG0414; EC 6.3.2.1): I6K69_RS13170 (WP_044999039.1, 279 aa)
  (R)-pantoate + beta-alanine + ATP = (R)-pantothenate + AMP + diphosphate + H(+)
- CoaBC, Phosphopantothenoylcysteine synthetase (COG0452; EC 4.1.1.36;EC 6.3.2.5): I6K69_RS06705 (WP_008371456.1, 399 aa)
  N-[(R)-4-phosphopantothenoyl]-L-cysteine + H(+) = (R)-4'-phosphopantetheine + CO2; (R)-4'-phosphopantothenate + L-cysteine + CTP = N-[(R)-4-phosphopantothenoyl]-L-cysteine + CMP + diphosphate + H(+)
- CoaD, Phosphopantetheine adenylyltransferase (COG0669; EC 2.7.7.3): I6K69_RS01415 (WP_008370580.1, 159 aa)
  (R)-4'-phosphopantetheine + ATP + H(+) = 3'-dephospho-CoA + diphosphate
- CoaE, Dephospho-CoA kinase (COG0237; EC 2.7.1.24): I6K69_RS00620 (WP_008372230.1, 196 aa)
  3'-dephospho-CoA + ATP = ADP + CoA + H(+)
Not found in this genome: PanB (COG0413), GadA (COG0076), aPPS (COG1701), CoaA (COG1072), PanK (COG5146), PoK (COG1829), CAB4 (COG1019)

Pathway or system: Pantothenate/CoA biosynthesis.
